LRR FLII-interacting protein 1 (LRRFIP1) activates type I IFN production

Organism: Drosophila melanogaster
Source: Reactome R-DME-3134973

Inferred computationally, by protein orthology, from the curated human pathway; names of forms and residue numbers follow that pathway's proteins.

PMID: 9671805, 20453844

Parent pathway: Cytosolic sensors of pathogen-associated DNA

Steps:

Step 1: Beta-catenin migrates to the nucleus
phospho-arm {O-phospho-L-serine at 552} [cytosol] -> phospho-arm {O-phospho-L-serine at 552} [nucleoplasm]
PMID: 10198061, 35033019, 15173161, 15208637, 24342833, 22014570, 20453844

Members (1): arm